Molybdopterin biosynthesis in Paramuricea clavata

Class: Cofactor biosynthesis. Proteins placed by automatic annotation (unreviewed entries).

Member: molybdopterin synthase (EC 2.8.1.12). Genes: PACLA_8A082852 (A0A6S7G6Q0)
  2 [molybdopterin-synthase sulfur-carrier protein]-C-terminal-Gly-aminoethanethioate + cyclic pyranopterin phosphate + H2O = molybdopterin + 2 [molybdopterin-synthase sulfur-carrier protein]-C-terminal Gly-Gly + 2 H(+) [RHEA:26333]
Member: molybdopterin molybdotransferase (EC 2.10.1.1); molybdopterin adenylyltransferase (EC 2.7.7.75). Genes: PACLA_8A048744 (A0A6S7JIK1)
  adenylyl-molybdopterin + molybdate = Mo-molybdopterin + AMP + H(+) [RHEA:35047]
  molybdopterin + ATP + H(+) = adenylyl-molybdopterin + diphosphate [RHEA:31331]
Member: cyclic pyranopterin monophosphate synthase (EC 4.6.1.17); GTP 3',8-cyclase (EC 4.1.99.22). Genes: PACLA_8A066233 (A0A6S7HXW8)
  (8S)-3',8-cyclo-7,8-dihydroguanosine 5'-triphosphate = cyclic pyranopterin phosphate + diphosphate [RHEA:49580]
  GTP + AH2 + S-adenosyl-L-methionine = (8S)-3',8-cyclo-7,8-dihydroguanosine 5'-triphosphate + 5'-deoxyadenosine + L-methionine + A + H(+) [RHEA:49576]
Other members. Genes: PACLA_8A067932 (A0A7D9HFF2)
